# Lipid metabolism > fatty acid biosynthesis > citrate shuttle > mitochondrial dicarboxylate transporter

Organism: Setaria italica
Source: MapMan bin assignment (PLAZA 5.0)

Genes assigned to this bin (2):
- Seita.3G074500
- Seita.5G145600

Identifier: 5.1.1.1
Parent bin: Lipid metabolism > fatty acid biosynthesis > citrate shuttle
